MapMan bin: Secondary metabolism > phenolics > flavonoid biosynthesis > anthocyanidins > dihydroflavonol 4-reductase
Species: Eragrostis curvula
Database: MapMan bin assignment (PLAZA 5.0)
Identifier: 9.2.2.10.1
Parent bin: Secondary metabolism > phenolics > flavonoid biosynthesis > anthocyanidins

Genes assigned to this bin (2):
- EJB05_51954
- EJB05_51969
